# alpha-Linolenic acid metabolism - Staphylococcus ratti
KEGG pathway srai00592
Organism: Staphylococcus ratti (Prokaryotes > Bacteria > Bacilli > Staphylococcus)
Derived from the reference map by orthology, which does not show that the pathway is active here.
Class: Metabolism > Lipid metabolism

Reactions:
- 3-Oxo-OPC8-CoA => OPC6-CoA. OPC6-CoA + Acetyl-CoA <=> CoA + 3-Oxo-OPC8-CoA (R07891, EC 2.3.1.16). Catalysed by acetyl-CoA acyltransferase: LN051_00800.
- 3-Oxo-OPC6-CoA => OPC4-CoA. OPC4-CoA + Acetyl-CoA <=> CoA + 3-Oxo-OPC6-CoA (R07895, EC 2.3.1.16). Catalysed by acetyl-CoA acyltransferase: LN051_00800.
- 3-Oxo-OPC4-CoA => (+)-7-Isojasmonic acid CoA. (+)-7-Isojasmonic acid CoA + Acetyl-CoA <=> CoA + 3-Oxo-OPC4-CoA (R07899, EC 2.3.1.16). Catalysed by acetyl-CoA acyltransferase: LN051_00800.
